Arginine biosynthesis in Faecalibaculum rodentium ALO17

Genome GCF_001564455.1 (Erysipelotrichia); 11 of 12 orthologous groups present.

- ArgA, N-acetylglutamate synthase (COG1246; EC 2.3.1.1): aalo17_RS08155 (WP_203225813.1, 164 aa), aalo17_RS10360 (WP_145907662.1, 184 aa)
  L-glutamate + acetyl-CoA = N-acetyl-L-glutamate + CoA + H(+)
- ArgJ, Glutamate N-acetyltransferase (ornithine transacetylase) (COG1364; EC 2.3.1.1;EC 2.3.1.35): aalo17_RS04390 (WP_067556032.1, 398 aa)
  L-glutamate + acetyl-CoA = N-acetyl-L-glutamate + CoA + H(+); N(2)-acetyl-L-ornithine + L-glutamate = N-acetyl-L-glutamate + L-ornithine
- ArgB, N-acetylglutamate kinase (COG0548; EC 2.7.2.8): aalo17_RS04395 (WP_067556035.1, 284 aa)
  N-acetyl-L-glutamate + ATP = N-acetyl-L-glutamyl 5-phosphate + ADP
- ArgC, N-acetyl-gamma-glutamylphosphate reductase (COG0002; EC 1.2.1.38): aalo17_RS04385 (WP_067556029.1, 304 aa)
  N-acetyl-L-glutamate 5-semialdehyde + phosphate + NADP(+) = N-acetyl-L-glutamyl 5-phosphate + NADPH + H(+)
- ArgD, Acetylornithine aminotransferase (COG4992; EC 2.6.1.11;EC 2.6.1.17): aalo17_RS04400 (WP_067556038.1, 394 aa), aalo17_RS12135 (WP_067559919.1, 409 aa)
  N(2)-acetyl-L-ornithine + 2-oxoglutarate = N-acetyl-L-glutamate 5-semialdehyde + L-glutamate; N-succinyl-(2S,6S)-2,6-diaminopimelate + 2-oxoglutarate = (S)-2-succinylamino-6-oxoheptanedioate + L-glutamate
- ArgE, Acetylornithine deacetylase (COG0624; EC 3.5.1.16): aalo17_RS01265 (WP_067554521.1, 368 aa), aalo17_RS04870 (WP_067556273.1, 465 aa)
  N(2)-acetyl-L-ornithine + H2O = L-ornithine + acetate
- CarA, Carbamoylphosphate synthase small subunit (COG0505; EC 6.3.5.5): aalo17_RS00750 (WP_203225832.1, 359 aa)
  hydrogencarbonate + L-glutamine + 2 ATP + H2O = carbamoyl phosphate + L-glutamate + 2 ADP + phosphate + 2 H(+)
- CarB, Carbamoylphosphate synthase large subunit (COG0458; EC 6.3.5.5): aalo17_RS00755 (WP_067554259.1, 1069 aa)
  hydrogencarbonate + L-glutamine + 2 ATP + H2O = carbamoyl phosphate + L-glutamate + 2 ADP + phosphate + 2 H(+)
- ArgF, Ornithine carbamoyltransferase (COG0078; EC 2.1.3.3): aalo17_RS04405 (WP_067560097.1, 302 aa)
  carbamoyl phosphate + L-ornithine = L-citrulline + phosphate + H(+)
- ArgG, Argininosuccinate synthase (COG0137; EC 6.3.4.5): aalo17_RS04375 (WP_067556023.1, 423 aa)
  L-citrulline + L-aspartate + ATP = 2-(N(omega)-L-arginino)succinate + AMP + diphosphate + H(+)
- ArgH, Argininosuccinate lyase (COG0165; EC 4.3.2.1): aalo17_RS04380 (WP_067556026.1, 464 aa)
  2-(N(omega)-L-arginino)succinate = fumarate + L-arginine
Not found in this genome: ArgD (COG0160)
